MapMan bin: External stimuli response > pathogen > defense mechanisms > WRKY33-dependent plant immunity
Species: Helianthus annuus
Database: MapMan bin assignment (PLAZA 5.0)
Identifier: 26.9.3.3
Parent bin: External stimuli response > pathogen > defense mechanisms
Child terms with annotated genes: External stimuli response > pathogen > defense mechanisms > WRKY33-dependent plant immunity > transcription factor (WRKY33) (3)

External stimuli response > pathogen > defense mechanisms > WRKY33-dependent plant immunity > transcription factor (WRKY33) (3):
HanXRQChr16g0509771 HanXRQChr08g0228641 HanXRQChr01g0012241
